COL16A1
Organism: Homo sapiens
Evidence: text mining, prediction, high-throughput screens or automatic expansion of pathway diagrams; not curated as such by hand
Identifier: Q07092
Protein name: Collagen alpha-1(XVI) chain

Text-mined or predicted regulation:
- E2F4 (Transcription factor E2F4) regulates transcription of COL16A1 [PAZAR, DoRothEA confidence D; PMID 21247883]
- Transcription factors without a cited paper, each regulates transcription of COL16A1: BHLHE40, CTCFL, E2F7, KLF9, MAZ, NEUROD1, NR5A2, TP63, ZC3H8, ZNF750, ZNF92 [ReMap, DoRothEA confidence D]; CEBPA, E2F1, EGR1, FOS, GATA3, HNF4A, STAT1 [PAZAR, DoRothEA confidence D]; CTCF, VDR, ZNF263 [PAZAR, ReMap, DoRothEA confidence B]; ESR1 [ARACNe-GTEx, PAZAR, DoRothEA confidence D]; MAFF, MAFK [ENCODE-proximal]; PRDM14, TWIST1 [HOCOMOCO, ReMap, DoRothEA confidence C]; TFAP2C [HOCOMOCO, PAZAR, DoRothEA confidence C]